Alanine, aspartate and glutamate metabolism in [Eubacterium] eligens (metagenomic species pangenome msp_0029)
Subsystem of Gut microbiome atlas model msp_0029, a genome-scale metabolic model of [Eubacterium] eligens (metagenomic species pangenome msp_0029). It holds 20 reactions.
The model file names no subsystems; reactions are grouped by the subsystem or pathway that their identifiers have in BiGG, VMH, KEGG or MetaCyc, so a group may be only a fragment of its pathway.

reaction | equation | compartment | EC | gene rule | PMID
2-Oxoglutaramate amidohydrolase | H2O + 2-Oxoglutaramate → NH3 + 2-Oxoglutarate | cytosol | 3.5.1.3 | - | -
L-glutamate:NAD+ oxidoreductase (transaminating) | NADH + 2-Oxoglutarate + L-Glutamine + H+ → NAD + 2 L-Glutamate | cytosol | 1.4.1.14 | - | -
L-Glutamate:ammonia ligase (ADP-forming) | ATP + NH3 + L-Glutamate → ADP + Phosphate + L-Glutamine + H+ | cytosol | 6.3.1.2 | - | -
L-Glutamate:NADP+ oxidoreductase (transaminating) | NADPH + 2-Oxoglutarate + L-Glutamine + H+ → NADP + 2 L-Glutamate | cytosol | 1.4.1.13 | - | -
L-Alanine:2-oxoglutarate aminotransferase | 2-Oxoglutarate + L-Alanine ⇌ Pyruvate + L-Glutamate | cytosol | 2.6.1.2 | - | -
L-Alanine:NAD+ oxidoreductase (deaminating) | NADH + NH3 + Pyruvate + H+ → H2O + NAD + L-Alanine | cytosol | 1.4.1.1 | - | -
L-Glutamate 1-carboxy-lyase | L-Glutamate + H+ → CO2 + GABA | cytosol | 4.1.1.15, 4.1.1.19 | - | -
4-Aminobutanoate:2-oxoglutarate aminotransferase | 2-Oxoglutarate + GABA ⇌ L-Glutamate + 4-Oxobutanoate | cytosol | 2.6.1.19 | - | -
L-Aspartate:2-oxoglutarate aminotransferase | 2-Oxoglutarate + L-Aspartate ⇌ L-Glutamate + Oxaloacetate | cytosol | 2.6.1.1 | - | -
L-Glutamine amidohydrolase | H2O + L-Glutamine → NH3 + L-Glutamate | cytosol | 3.5.1.2, 3.5.1.38, 6.3.5.5 | - | -
L-aspartate:L-glutamine amido-ligase (AMP-forming) | H2O + ATP + L-Aspartate + L-Glutamine → PPi + AMP + L-Glutamate + L-Asparagine | cytosol | 6.3.5.4 | - | -
L-Asparagine amidohydrolase | H2O + L-Asparagine → NH3 + L-Aspartate | cytosol | 3.5.1.1, 3.5.1.38 | - | -
L-Aspartic acid:oxygen oxidoreductase (deaminating) | H2O + O2 + L-Aspartate → NH3 + H2O2 + Oxaloacetate | cytosol | 1.4.3.2, 1.4.3.16 | - | -
L-Aspartate ammonia-lyase | L-Aspartate → NH3 + Fumarate | cytosol | 3.5.1.38, 4.3.1.1 | - | -
L-Aspartate racemase | L-Aspartate ⇌ D-Aspartate | cytosol | 5.1.1.13 | - | -
L-Citrulline:L-aspartate ligase (AMP-forming) | ATP + L-Aspartate + Citrulline ⇌ PPi + AMP + L-Argininosuccinate | cytosol | 6.3.4.5 | - | -
N-(L-Argininosuccinate) arginie-lyase | L-Argininosuccinate → L-Arginine + Fumarate | cytosol | 4.3.2.1 | - | -
L-Glutamine:D-fructose-6-phosphate aminotransferase (hexose | L-Glutamine + D-fructose-6-phosphate → L-Glutamate + D-Glucosamine phosphate | cytosol | 2.6.1.16 | - | -
L-Glutamate:NADP+ oxidoreductase (deaminating) | NADPH + NH3 + 2-Oxoglutarate + H+ → H2O + NADP + L-Glutamate | cytosol | 1.4.1.3, 1.4.1.4 | - | -
2-Oxosuccinamate amidohydrolase | H2O + 2-Oxosuccinamate → NH3 + Oxaloacetate | cytosol | 3.5.1.3 | - | -